red-green color blindness
Mus musculus, Rat Genome Database disease ontology annotations

Identifier: DOID:13909
Synonyms: CBD; DCB; deutan colorblindness; deutan defect; DEUTERANOMALY; deuteranopia
Parent terms: is a color blindness
Evidence codes: ISO sequence orthology

Genes annotated directly (1):
- Opn1mw (opsin 1 (cone pigments), medium-wave-sensitive (color blindness, deutan)): ISO from ClinVar; ISO from OMIM
